Organism: Salinibacter ruber DSM 13855. Proteins placed by automatic annotation (unreviewed entries).

Member: phosphatidylglycerol--prolipoprotein diacylglyceryl transferase (EC 2.5.1.145). Genes: lgt (SRU_0984, Q2S3W5)
  L-cysteinyl-[prolipoprotein] + a 1,2-diacyl-sn-glycero-3-phospho-(1'-sn-glycerol) = an S-1,2-diacyl-sn-glyceryl-L-cysteinyl-[prolipoprotein] + sn-glycerol 1-phosphate + H(+) [RHEA:56712]

Pathway: lipoprotein biosynthesis (diacylglyceryl transfer) (protein modification) in Salinibacter ruber DSM 13855.
